A KEGG organism pathway
Organism: Leucoraja erinaceus (little skate) (Eukaryotes > Animals > other Vertebrates > Cartilaginous fishes)
Derived from the reference map by orthology, which does not show that the pathway is active here.

## Interactions and regulation (reference wiring, genes placed by orthology)
  129698488 [TLR1] binds prg4b/tlr2.
  prg4b/tlr2 activates 129706939 [RAC1]/129713948 [RAC1]/129713949 [RAC1] and the complex of myd88 + tollip + tirap.
  129706939 [RAC1]/129713948 [RAC1]/129713949 [RAC1] activates pik3cb group (pik3cb, pik3cd, pik3r3b, 129695104 [PIK3R1_2_3]).
  pik3cb group indirectly activates 129699479 [AKT]/129714205 [AKT].
  129699479 [AKT]/129714205 [AKT] indirectly activates 129702259 [NFKB1].
  129702259 [NFKB1] induces expression of 129694589 [TNF]/129694591 [TNF]/129715888 [TNF], 129713422 [IL1B], il6/129705909 [IL6], il12a/129694839 [IL12B]/129701885 [IL12B], 129694045 [IL8] group (129694045 [IL8], 129694046 [IL8], 129694140 [IL8], 129694472 [IL8], 129694473 [IL8], 129700134 [IL8], 129700140 [IL8], 129700151 [IL8], 129700160 [IL8], 129700171 [IL8], 129700298 [IL8], 129700427 [IL8], 129701737 [IL8], 129704131 [IL8], 129704137 [IL8], 129704146 [IL8], 129716057 [IL8]) and ccl36.1/129705486 [CCL4].
  myd88 activates the complex of irak1/129704564 [IRAK1] + irak4.
  The complex of irak1/129704564 [IRAK1] + irak4 activates traf6.
  traf6 activates map3k7.
  map3k7 activates ikbkb, 129706817 [MAP2K3]/129708248 [MAP2K6] and map2k7/129708125 [MAP2K4] by phosphorylation.
  ikbkb phosphorylates nfkbiab/129714112 [NFKBIA].
  nfkbiab/129714112 [NFKBIA] inhibits 129702259 [NFKB1].
  map2k7/129708125 [MAP2K4] phosphorylates mapk10/mapk8b/129701740 [JNK].
  mapk10/mapk8b/129701740 [JNK] phosphorylates jun/129700096 [FOS].
  jun/129700096 [FOS] induces expression of 129694589 [TNF]/129694591 [TNF]/129715888 [TNF], 129713422 [IL1B], il6/129705909 [IL6], il12a/129694839 [IL12B]/129701885 [IL12B], 129694045 [IL8] group and ccl36.1/129705486 [CCL4].
  129706817 [MAP2K3]/129708248 [MAP2K6] phosphorylates mapk12a group (mapk12a, mapk11, zgc:171775, 129708685 [P38], 129708686 [P38]).
  mapk12a group activates jun/129700096 [FOS].
  The complex of myd88 + tirap activates traf6.
  tab1 binds tab2 and map3k7.
  The complex of ikbkb + chuk activates 129702259 [NFKB1].
  The complex of traf6 + ripk1l activates map3k7.
  ripk1l inhibits traf6.
  map3k8 inhibits 129702259 [NFKB1].
  map3k8 phosphorylates map2k1/129711246 [MAP2K2].
  map2k1/129711246 [MAP2K2] phosphorylates mapk1.
  mapk1 activates jun/129700096 [FOS].
  129704712 [TLR7] binds myd88.
  myd88 activates irak1/129704564 [IRAK1].
  traf3/129714099 [TRAF3] activates tbk1/ikbke.
  irak4 binds traf6.
  irak4 activates irak1/129704564 [IRAK1] by phosphorylation.
  jak1 activates 129698644 [STAT1]/129714674 [STAT1].
  tyk2 activates 129698644 [STAT1]/129714674 [STAT1].

## Genes
  pik3cb (129703732): phosphatidylinositol 4,5-bisphosphate 3-kinase catalytic subunit beta isoform [K00922; EC 2.7.1.153]
  pik3cd (129711734): phosphatidylinositol 4,5-bisphosphate 3-kinase catalytic subunit delta isoform [K00922; EC 2.7.1.153]
  129711259: procathepsin L-like [K01371; EC 3.4.22.38]
  129702259: nuclear factor NF-kappa-B p105 subunit [K02580]
  129695104: phosphoinositide-3-kinase regulatory subunit alpha/beta/delta [K02649]
  pik3r3b (129700904): phosphoinositide-3-kinase, regulatory subunit 3b (gamma) isoform X1 [K02649]
  ripk1l (129708079): receptor-interacting serine/threonine-protein kinase 1 [K02861; EC 2.7.11.1]
  129694589: tumor necrosis factor superfamily, member 2 [K03156]
  129694591: tumor necrosis factor superfamily, member 2 [K03156]
  129715888: tumor necrosis factor superfamily, member 2 [K03156]
  129711749: tumor necrosis factor receptor superfamily member 5-like isoform X1 [K03160]
  traf3 (129700569): TNF receptor-associated factor 3 [K03174]
  129714099: TNF receptor-associated factor 3 [K03174]
  traf6 (129705871): TNF receptor-associated factor 6 isoform X1 [K03175; EC 2.3.2.27]
  map2k1 (129712705): dual specificity mitogen-activated protein kinase kinase 1 [K04368; EC 2.7.12.2]
  129711246: dual specificity mitogen-activated protein kinase kinase 2 [K04369; EC 2.7.12.2]
  mapk1 (129709053): mitogen-activated protein kinase 1 [K04371; EC 2.7.11.24]
  129700096: proto-oncogene protein c-fos [K04379]
  129706939: Ras-related C3 botulinum toxin substrate 1 [K04392]
  129713948: Ras-related C3 botulinum toxin substrate 1 [K04392]
  129713949: Ras-related C3 botulinum toxin substrate 1 [K04392]
  129698865: caspase-8-like isoform X1 [K04398; EC 3.4.22.61]
  tab1 (129713740): TGF-beta-activated kinase 1 and MAP3K7-binding protein 1 isoform X1 [K04403]
  tab2 (129699346): TGF-beta-activated kinase 1 and MAP3K7-binding protein 2 [K04404]
  map3k8 (129715114): mitogen-activated protein kinase kinase kinase 8 [K04415; EC 2.7.11.25]
  map3k7 (129697362): mitogen-activated protein kinase kinase kinase 7 isoform X1 [K04427; EC 2.7.11.25]
  129708125: dual specificity mitogen-activated protein kinase kinase 4-like isoform X1 [K04430; EC 2.7.12.2]
  map2k7 (129714404): dual specificity mitogen-activated protein kinase kinase 7 isoform X1 [K04431; EC 2.7.12.2]
  129706817: dual specificity mitogen-activated protein kinase kinase 6-like isoform X1 [K04432; EC 2.7.12.2]
  129708248: dual specificity mitogen-activated protein kinase kinase 6 [K04433; EC 2.7.12.2]
  mapk10 (129699899): mitogen-activated protein kinase 10 isoform X1 [K04440; EC 2.7.11.24]
  129701740: mitogen-activated protein kinase 9 isoform X1 [K04440; EC 2.7.11.24]
  mapk8b (129712993): mitogen-activated protein kinase 8 isoform X1 [K04440; EC 2.7.11.24]
  zgc:171775 (129704781): STKc_p38 domain-containing protein [K04441; EC 2.7.11.24]
  mapk12a (129707782): mitogen-activated protein kinase 12 [K04441; EC 2.7.11.24]
  mapk11 (129707783): mitogen-activated protein kinase 11 isoform X1 [K04441; EC 2.7.11.24]
  129708685: mitogen-activated protein kinase 14 isoform X1 [K04441; EC 2.7.11.24]
  129708686: mitogen-activated protein kinase 13-like [K04441; EC 2.7.11.24]
  jun (129700980): transcription factor AP-1 [K04448]
  129699479: RAC-gamma serine/threonine-protein kinase isoform X1 [K04456; EC 2.7.11.1]
  129714205: LOW QUALITY PROTEIN: RAC-beta serine/threonine-protein kinase-like [K04456; EC 2.7.11.1]
  chuk (129712925): inhibitor of nuclear factor kappa-B kinase subunit alpha [K04467; EC 2.7.11.10]
  129713422: interleukin 1 beta [K04519]
  myd88 (129715134): myeloid differentiation primary response protein MyD88 [K04729]
  129704564: interleukin-1 receptor-associated kinase-like 2 isoform X1 [K04730; EC 2.7.11.1]
  irak1 (129716210): interleukin-1 receptor-associated kinase 1 [K04730; EC 2.7.11.1]
  irak4 (129706494): interleukin-1 receptor-associated kinase 4 [K04733; EC 2.7.11.1]
  nfkbiab (129700231): nuclear factor of kappa light polypeptide gene enhancer in B-cells inhibitor, alpha b [K04734]
  129714112: NF-kappa-B inhibitor alpha [K04734]
  129698488: toll-like receptor 1 [K05398]
  tlr3 (129695209): toll-like receptor 3 [K05401]
  tollip (129705706): toll-interacting protein [K05402]
  tirap (129712444): toll-interleukin 1 receptor (TIR) domain-containing adaptor protein [K05403]
  129704712: toll-like receptor 7 [K05404]
  129705909: interleukin 6 [K05405]
  il6 (129712701): interleukin-6 [K05405]
  il12a (129703696): interleukin-12 subunit alpha [K05406]
  tbk1 (129706378): serine/threonine-protein kinase TBK1 [K05410; EC 2.7.11.10]
  ikbke (129708572): inhibitor of nuclear factor kappa-B kinase subunit epsilon [K05410; EC 2.7.11.10]
  129710038: interferon alpha [K05414]
  129710039: interferon alpha [K05414]
  129710040: interferon alpha [K05414]
  129710041: interferon alpha [K05414]
  129710045: interferon alpha [K05414]
  129710046: interferon alpha [K05414]
  129710396: interferon alpha [K05414]
  129710398: interferon alpha [K05414]
  129710399: interferon alpha [K05414]
  129710400: interferon alpha [K05414]
  129710401: interferon alpha [K05414]
  129694839: interleukin 12B [K05425]
  129701885: interleukin 12B [K05425]
  ikbkb (129713371): LOW QUALITY PROTEIN: inhibitor of nuclear factor kappa-B kinase subunit beta [K07209; EC 2.7.11.10]
  129694045: interleukin 8 [K10030]
  129694046: interleukin 8 [K10030]
  129694140: interleukin 8 [K10030]
  129694472: interleukin 8 [K10030]
  129694473: interleukin 8 [K10030]
  129700134: interleukin 8 [K10030]
  129700140: interleukin 8 [K10030]
  129700151: interleukin 8 [K10030]
  129700160: interleukin 8 [K10030]
  129700171: interleukin 8 [K10030]
  129700298: interleukin 8 [K10030]
  129700427: interleukin 8 [K10030]
  129701737: interleukin 8 [K10030]
  129704131: interleukin 8 [K10030]
  129704137: interleukin 8 [K10030]
  129704146: interleukin 8 [K10030]
  129716057: interleukin 8 [K10030]
  prg4b (129701139): proteoglycan 4b isoform X1 [K10159]
  tlr2 (129702580): toll-like receptor 2 [K10159]
  jak1 (129701095): tyrosine-protein kinase JAK1 [K11217; EC 2.7.10.2]
  tyk2 (129714534): non-receptor tyrosine-protein kinase TYK2 [K11219; EC 2.7.10.2]
  129698644: signal transducer and activator of transcription 1 [K11220]
  129714674: signal transducer and activator of transcription 1 [K11220]
  ccl36.1 (129705485): C-C motif chemokine 4 [K12964]
  129705486: C-C motif chemokine 4 [K12964]

This pathway is Toll-like receptor signaling pathway - Leucoraja erinaceus (little skate).
KEGG pathway leri04620
Class: Organismal Systems > Immune system
